Galactose metabolism in Paenibacillus monticola

Class: Carbohydrate metabolism. Proteins placed by automatic annotation (unreviewed entries).

Member: galactokinase (EC 2.7.1.6). Genes: galK (GJB61_23495, A0A7X2L514)
  alpha-D-galactose + ATP = alpha-D-galactose 1-phosphate + ADP + H(+) [RHEA:13553]
Member: UDP-glucose--hexose-1-phosphate uridylyltransferase (EC 2.7.7.12). Genes: galT (GJB61_23485, A0A7X2H9F2)
  alpha-D-galactose 1-phosphate + UDP-alpha-D-glucose = alpha-D-glucose 1-phosphate + UDP-alpha-D-galactose [RHEA:13989]
Member: UDP-glucose 4-epimerase (EC 5.1.3.2). Genes: galE (GJB61_23490, A0A7X2H9M0)
  UDP-alpha-D-glucose = UDP-alpha-D-galactose [RHEA:22168]
